A KEGG organism pathway
Organism: Chlorocebus sabaeus (green monkey) (Eukaryotes > Animals > Mammals > Primates)
The steps and any description are KEGG's general ones. This genome's genes are matched to them by orthology.

Interactions and regulation (reference wiring, genes placed by orthology)
  L-Adrenaline activates ADRB1/ADRB2/ADRB3.
  ADRB1/ADRB2/ADRB3 activates GNAS/103243499 [GNAS].
  GNAS/103243499 [GNAS] activates ADCY5/ADCY6.
  ADCY5/ADCY6 activates 3',5'-Cyclic AMP.
  3',5'-Cyclic AMP activates PRKACG/PRKACB/PRKACA.
  PRKACG/PRKACB/PRKACA activates CREB1 and KCNMA1.
  CREB1 induces expression of REN.
  L-Noradrenaline activates ADRB1/ADRB2/ADRB3.
  Prostaglandin E2 activates PTGER2/PTGER4.
  PTGER2/PTGER4 activates GNAS/103243499 [GNAS].
  Adenosine activates ADORA1.
  ADORA1 activates GNAI3/GNAI1/GNAI2.
  GNAI3/GNAI1/GNAI2 inhibits ADCY5/ADCY6.
  ADCYAP1 activates ADCYAP1R1.
  ADCYAP1R1 activates GNAS/103243499 [GNAS].
  AQP1 indirectly activates PTGER2/PTGER4.
  Calcium cation inhibits ADCY5/ADCY6.
  EDN1/EDN2/EDN3 activates EDNRA.
  EDNRA activates GNAQ.
  EDNRA inhibits KCNJ2.
  GNAQ activates PLCB3 group (PLCB3, PLCB2, PLCB4, PLCB1).
  PLCB3 group activates D-myo-Inositol 1,4,5-trisphosphate.
  D-myo-Inositol 1,4,5-trisphosphate activates ITPR1/ITPR2/ITPR3.
  AGTR1 activates Angiotensin II.
  AGTR1 activates GNAQ.
  Calcium cation activates PDE1A/PDE1C/PDE1B and CALM2 group (CALM2, CALM1, CALM3, CALML5, CALML3, CALML4).
  CALM2 group activates PPP3CC group (PPP3CC, PPP3CB, PPP3CA, PPP3R2, PPP3R1).
  Nitric oxide activates GUCY1A1 group (GUCY1A1, GUCY1A2, GUCY1B1, 103214549 [GUCY1B]).
  GUCY1A1 group activates 3',5'-Cyclic GMP.
  3',5'-Cyclic GMP inhibits PDE3A/PDE3B.
  NPPA activates NPR1.
  NPR1 activates 3',5'-Cyclic GMP.

Genes
  103214549: guanylate cyclase soluble subunit beta-2-like [K12319; EC 4.6.1.2]
  PTGER4 (103215175): prostaglandin E receptor 4 [K04261]
  CTSB (103215319): cathepsin B [K01363; EC 3.4.22.1]
  PPP3CC (103215459): protein phosphatase 3 catalytic subunit gamma [K04348; EC 3.1.3.16]
  ADRB3 (103215635): adrenoceptor beta 3 [K04143]
  KCNMA1 (103215949): potassium calcium-activated channel subfamily M alpha 1 [K04936]
  PPP3CB (103215997): protein phosphatase 3 catalytic subunit beta [K04348; EC 3.1.3.16]
  ADRB1 (103216543): adrenoceptor beta 1 [K04141]
  PDE1A (103217462): phosphodiesterase 1A [K13755; EC 3.1.4.17]
  CREB1 (103217717): cAMP responsive element binding protein 1 [K05870]
  CACNA1C (103218385): calcium voltage-gated channel subunit alpha1 [K04850]
  PDE3A (103218726): phosphodiesterase 3A [K19021; EC 3.1.4.17]
  ITPR2 (103218776): inositol 1,4,5-trisphosphate receptor type 2 [K04959]
  PPP3R2 (103219106): protein phosphatase 3 regulatory subunit B, beta [K06268]
  PRKACG (103219549): protein kinase cAMP-activated catalytic subunit gamma [K04345; EC 2.7.11.11]
  GNAQ (103219624): G protein subunit alpha q [K04634]
  PPP3R1 (103220127): protein phosphatase 3 regulatory subunit B, alpha [K06268]
  CALM2 (103220326): calmodulin 2 [K02183]
  ITPR3 (103221654): inositol 1,4,5-trisphosphate receptor type 3 [K04960]
  EDN1 (103222156): endothelin 1 [K16366]
  ADCYAP1 (103222683): adenylate cyclase activating polypeptide 1 [K05262]
  NPR1 (103223952): natriuretic peptide receptor 1 [K12323; EC 4.6.1.2]
  GNAI3 (103224284): G protein subunit alpha i3 [K04630]
  103224501: epithelial chloride channel protein-like [K05030]
  CLCA4 (103224504): chloride channel accessory 4 [K05030]
  CLCA1 (103224507): chloride channel accessory 1 [K05027]
  CLCA2 (103224508): chloride channel accessory 2 [K05028]
  PRKACB (103224540): protein kinase cAMP-activated catalytic subunit beta [K04345; EC 2.7.11.11]
  EDN2 (103225012): endothelin 2 [K16367]
  NPPA (103225596): natriuretic peptide [K12334]
  PDE1C (103226260): phosphodiesterase 1C [K13755; EC 3.1.4.17]
  ADCYAP1R1 (103226264): ADCYAP receptor type I [K04587]
  AQP1 (103226268): aquaporin 1 (Colton blood group) [K09864]
  GNAI1 (103226652): G protein subunit alpha i1 [K04630]
  GNAI2 (103227664): G protein subunit alpha i2 [K04630]
  CACNA1D (103227762): calcium voltage-gated channel subunit alpha1 [K04851]
  ITPR1 (103227941): inositol 1,4,5-trisphosphate receptor type 1 [K04958]
  ADCY5 (103228169): adenylate cyclase 5 [K08045; EC 4.6.1.1]
  PTGER2 (103228990): prostaglandin E receptor 2 [K04259]
  CALM1 (103229541): calmodulin 1 [K02183]
  REN (103230256): renin [K01380; EC 3.4.23.15]
  ADORA1 (103230289): adenosine A1 receptor [K04265]
  CACNA1S (103230339): calcium voltage-gated channel subunit alpha1 S [K04857]
  AGT (103230737): angiotensinogen [K09821]
  CACNA1F (103231971): calcium voltage-gated channel subunit alpha1 F [K04853]
  PLCB3 (103233299): phospholipase [K05858; EC 3.1.4.11]
  PRKACA (103234377): cAMP-dependent protein kinase catalytic subunit alpha-like [K04345; EC 2.7.11.11]
  CALM3 (103234915): calmodulin 3 [K02183]
  PRKG2 (103235875): protein kinase, cGMP-dependent, type II [K19477; EC 2.7.11.12]
  PPP3CA (103236040): protein phosphatase 3 catalytic subunit alpha [K04348; EC 3.1.3.16]
  EDNRA (103236350): endothelin receptor type [K04197]
  GUCY1A1 (103236428): guanylate cyclase 1 soluble subunit alpha [K12318; EC 4.6.1.2]
  GUCY1B1 (103236429): guanylate cyclase 1 soluble subunit beta [K12319; EC 4.6.1.2]
  CALML5 (103237820): calmodulin like 5 [K02183]
  CALML3 (103237822): calmodulin like 3 [K02183]
  ADCY6 (103238242): adenylate cyclase 6 [K08046; EC 4.6.1.1]
  PDE1B (103238444): phosphodiesterase 1B [K13755; EC 3.1.4.17]
  ORAI1 (103239286): ORAI calcium release-activated calcium modulator 1 [K16056]
  PDE3B (103239798): phosphodiesterase 3B [K13296; EC 3.1.4.17]
  AGTR1 (103241511): angiotensin II receptor type 1 [K04166]
  KCNJ2 (103243128): potassium voltage-gated channel subfamily J member 2 [K04996]
  103243232: angiotensin-converting enzyme [K01283; EC 3.4.15.1]
  103243233: angiotensin-converting enzyme-like [K01283; EC 3.4.15.1]
  EDN3 (103243376): endothelin 3 [K05227]
  103243499: neuroendocrine secretory protein 55 [K04632]
  GNAS (103243509): GNAS complex locus [K04632]
  ADRB2 (103244769): adrenoceptor beta 2 [K04142]
  CALML4 (103245424): calmodulin like 4 [K02183]
  PLCB2 (103245842): phospholipase [K05858; EC 3.1.4.11]
  PLCB4 (103246591): phospholipase [K05858; EC 3.1.4.11]
  PLCB1 (103246657): phospholipase [K05858; EC 3.1.4.11]
  GUCY1A2 (103248387): guanylate cyclase 1 soluble subunit alpha 2 [K12318; EC 4.6.1.2]

Compounds on the reference map, across all species
H2O; ATP; ADP; AMP; Calcium cation; Adenosine; Potassium cation; Nitric oxide; L-Noradrenaline; 3',5'-Cyclic AMP; Prostaglandin E2; Cl-; L-Adrenaline; Angiotensin I; 3',5'-Cyclic GMP; D-myo-Inositol 1,4,5-trisphosphate; Angiotensin II

This pathway is Renin secretion - Chlorocebus sabaeus (green monkey).
KEGG pathway csab04924
Class: Organismal Systems > Endocrine system

The aspartyl-protease renin is the key regulator of the renin-angiotensin-aldosterone system, which is critically involved in extracellular fluid volume and blood pressure homeostasis of the body. Renin is synthesized, stored in, and released into circulation by the juxtaglomerular (JG) cells of the kidney. Secretion of renin from JG cells at the organ level is controlled by the four main mechanisms: the sympathetic nervous system, the local JG apparatus baroreflex, the macula densa mechanism, and several hormones acting locally within the JG apparatus. Renin secretion at the level of renal JG cells appears to be controlled mainly by classic second messengers, namely cAMP, cGMP, and free cytosolic calcium concentration. While cAMP generally stimulates renin release and the intracellular calcium concentration suppresses the exocytosis of renin, the effects of cGMP in the regulation of the renin system are more complex as it both may stimulate or inhibit renin release.

Related pathways
  Calcium signaling pathway; cGMP-PKG signaling pathway; cAMP signaling pathway; Renin-angiotensin system
